L-leucine biosynthesis in Aquipseudomonas campi

Class: Amino-acid biosynthesis. Proteins placed by automatic annotation (unreviewed entries).

Sub-pathway: L-leucine from 3-methyl-2-oxobutanoate
Step 2 of 4: 3-isopropylmalate dehydratase (EC 4.2.1.33). Genes: leuC (HNE05_10340, A0A6M8FG05), leuD (HNE05_10335, A0A6M8FUY3)
  (2R,3S)-3-isopropylmalate = (2S)-2-isopropylmalate [RHEA:32287]
Step 3 of 4: 3-isopropylmalate dehydrogenase (EC 1.1.1.85). Genes: leuB (HNE05_10330, A0A6M8G3Q1)
  (2R,3S)-3-isopropylmalate + NAD(+) = 4-methyl-2-oxopentanoate + CO2 + NADH [RHEA:32271]
Step 4 of 4: branched-chain-amino-acid transaminase (EC 2.6.1.42). Genes: ilvE (HNE05_04815, A0A6M8FRH4)
  L-isoleucine + 2-oxoglutarate = (S)-3-methyl-2-oxopentanoate + L-glutamate [RHEA:24801]
  L-leucine + 2-oxoglutarate = 4-methyl-2-oxopentanoate + L-glutamate [RHEA:18321]
  L-valine + 2-oxoglutarate = 3-methyl-2-oxobutanoate + L-glutamate [RHEA:24813]
Step 4 of 4: branched-chain-amino-acid transaminase (EC 2.6.1.42). Genes: ilvE (HNE05_15420, A0A6M8FXV5)
  L-isoleucine + 2-oxoglutarate = (S)-3-methyl-2-oxopentanoate + L-glutamate [RHEA:24801]
  L-valine + 2-oxoglutarate = 3-methyl-2-oxobutanoate + L-glutamate [RHEA:24813]
  L-leucine + 2-oxoglutarate = 4-methyl-2-oxopentanoate + L-glutamate [RHEA:18321]
